Organism: Carica papaya
Source: PlantRegMap
Method: promoter motif matches that lie in conserved elements or pass the FunTFBS conservation filter

Targets with a functional binding site (FunTFBS) (10):
evm.TU.supercontig_9.191, evm.TU.supercontig_189.6, evm.TU.supercontig_90.2, evm.TU.supercontig_21.213, evm.TU.supercontig_8.66, evm.TU.supercontig_116.63, evm.TU.supercontig_50.59, evm.TU.supercontig_53.62, evm.TU.supercontig_59.88, evm.TU.supercontig_122.28

Targets with a motif in a conserved element (32):
evm.TU.supercontig_1.93, evm.TU.supercontig_101.54, evm.TU.supercontig_119.10, evm.TU.supercontig_12.39, evm.TU.supercontig_131.81, evm.TU.supercontig_136.74, evm.TU.supercontig_137.11, evm.TU.supercontig_146.55, evm.TU.supercontig_148.36, evm.TU.supercontig_16.140, evm.TU.supercontig_16.51, evm.TU.supercontig_16.71, evm.TU.supercontig_19.83, evm.TU.supercontig_26.189, evm.TU.supercontig_3.89, evm.TU.supercontig_309.6, evm.TU.supercontig_334.3, evm.TU.supercontig_34.138, evm.TU.supercontig_34.59, evm.TU.supercontig_38.8, evm.TU.supercontig_42.178, evm.TU.supercontig_44.99, evm.TU.supercontig_441.3, evm.TU.supercontig_49.141, evm.TU.supercontig_51.87,
evm.TU.supercontig_681.3, evm.TU.supercontig_681.4, evm.TU.supercontig_70.23, evm.TU.supercontig_70.24, evm.TU.supercontig_70.55, evm.TU.supercontig_780.1, evm.TU.supercontig_871.1

Regulon: evm.TU.supercontig_5.106 targets
